MapMan bin: Protein biosynthesis > translation initiation > Pre-Initiation Complex (PIC) module > eIF2 Met-tRNA binding factor activity > eIF2-alpha kinase (GCN2)
Species: Lactuca sativa
Database: MapMan bin assignment (PLAZA 5.0)
Identifier: 17.4.1.2.5
Parent bin: Protein biosynthesis > translation initiation > Pre-Initiation Complex (PIC) module > eIF2 Met-tRNA binding factor activity

Genes assigned to this bin (1):
- Lsat_1_v5_gn_3_115420
